A KEGG organism pathway
Organism: Odocoileus virginianus (white-tailed deer) (Eukaryotes > Animals > Mammals > Artiodactyla)
Genes are placed on KEGG's reference pathway by orthology. The organism may not use every step.

## Interactions and regulation (reference wiring, genes placed by orthology)
- Key: -> activation, -| inhibition, => induced expression, =| repressed expression, --- binding, -+- dissociation, ..> indirect effect, -/- lost interaction, ... state change.
- UBA1/UBA7 --- UBC group (UBC, UBB, 110143096 [RP-S27Ae], 110150180 [RP-S27Ae])
- PRKN -/- UBE2L3/UBE2L6; the complex of PSMA6 group (PSMA6, PSMA2, PSMA4, PSMA7, PSMA8, PSMA1, PSMA3, PSMB6, PSMB7, PSMB3, PSMB2, PSMB5, PSMB1, PSMB4) + PSMC2 group (PSMC2, PSMC1, PSMC4, PSMC6, PSMC3, PSMC5, PSMD2, PSMD3, PSMD9, PSMD12, PSMD11, PSMD6, PSMD7, PSMD13, PSMD4, PSMD14, PSMD8, ADRM1, SEM1); SNCA; GPR37; SEPTIN5; SNCAIP
- UBE2L3/UBE2L6 --- UBC group
- UBC group --- UBC group
- SNCA -| the complex of PSMA6 group + PSMC2 group
- SNCA -| HSPA5
- HSPA5 -| ATF6; ERN1; EIF2AK3
- ATF6 => DDIT3
- EIF2AK3 -> EIF2S1/110127157 [EIF2S1]
- EIF2S1/110127157 [EIF2S1] -> ATF4
- ATF4 => DDIT3
- ERN1 -> XBP1
- Adenosine -> ADORA2A
- ADORA2A -> GNAL/GNAS/110145035 [GNAS]
- GNAL/GNAS/110145035 [GNAS] -> ADCY5
- ADCY5 -> 3',5'-Cyclic AMP
- 3',5'-Cyclic AMP -> PRKACB/PRKACA
- Calcium cation -> CALML6 group (CALML6, CALM2, CALM3, CALM1, 110150280 [CALM])
- CALML6 group -> CAMK2A group (CAMK2A, CAMK2D, CAMK2B, CAMK2G)
- CAMK2A group -> MAPT (phosphorylation)
- PRKN -> PLCG1
- PLCG1 -> D-myo-Inositol 1,4,5-trisphosphate; Diacylglycerol
- D-myo-Inositol 1,4,5-trisphosphate -> ITPR1/ITPR2/ITPR3
- ITPR1/ITPR2/ITPR3 -> Calcium cation
- PRKN -/- MAOB/MAOA
- SNCA -/- TH
- Dopamine -/- DRD2; DRD1
- DRD2 -/- GNAI1/GNAI2
- GNAI1/GNAI2 -/- ADCY5
- DRD1 -/- GNAL/GNAS/110145035 [GNAS]
- GNAL/GNAS/110145035 [GNAS] -/- ADCY5
- ADCY5 -/- 3',5'-Cyclic AMP
- 3',5'-Cyclic AMP -/- PRKACB/PRKACA
- SNCA -| SLC18A2/SLC18A1
- Rotenone -| ND1 group (ND1, ND3, ND4, ND4L, ND5, ND6, NDUFV1, NDUFV2, NDUFV3, NDUFA1, NDUFA2, NDUFA3, COXFA4, COXFA4L2, NDUFA5, NDUFA6, NDUFA7, NDUFA8, NDUFA9, NDUFA10, NDUFAB1, NDUFA11, NDUFA12, NDUFA13, NDUFB1, NDUFB2, NDUFB4, NDUFB5, NDUFB6, NDUFB7, NDUFB8, NDUFB9, NDUFB10, NDUFB11, NDUFS1, NDUFS2, NDUFS3, NDUFS4, NDUFS5, NDUFS6, NDUFS7, NDUFS8, NDUFC1, NDUFC2, 139032349 [NDUFA4], 110149428 [NDUFA5], 110132801 [NDUFB3], 110130779 [NDUFB7], 139037993 [NDUFB8])
- Manganese -| SDHA group (SDHA, SDHB, SDHC, SDHD)
- 1-Methyl-4-phenylpyridinium -| ND1 group
- PINK1 -| ND1 group
- SNCA -| ND1 group
- Calcium cation -> VDAC1 group (VDAC1, SLC25A6, SLC25A5, SLC25A4, SLC25A31, PPIF, VDAC2, VDAC3)
- VDAC1 group -> CYCS/110125735 [CYC]/139039020 [CYC]
- CYCS/110125735 [CYC]/139039020 [CYC] -> CASP9
- CASP9 -> CASP3
- PINK1 -/- HTRA2
- HTRA2 -| CYCS/110125735 [CYC]/139039020 [CYC]
- APAF1 -> CASP9
- Maneb -| UQCRFS1 group (UQCRFS1, CYTB, CYC1, UQCRC1, UQCRC2, UQCRH, UQCRB, UQCRQ, UQCR10, UQCR11, 139035570 [QCR6])
- PINK1 -/- PRKN
- PRKN -/- MFN1/MFN2
- PARK7 -/- BCL2L1/110134740 [BCL2L1]
- BCL2L1/110134740 [BCL2L1] -/- BAX
- BAX -> CYCS/110125735 [CYC]/139039020 [CYC]
- PRKN -/- BAX
- SNCA -| KIF5B group (KIF5B, KIF5A, KIF5C, KLC3, KLC2, KLC4)
- TUBAL3/110143743 [TUBA]/110144764 [TUBA] --- TUBB3 group (TUBB3, TUBB2B, TUBB4B, TUBB, TUBB1, TUBB6, TUBB4A, 110133566 [TUBB])
- Reactive oxygen species -| KEAP1; TXN/TXN2/139038485 [TXN]
- TXN/TXN2/139038485 [TXN] -| the complex of DAXX + MAP3K5
- the complex of DAXX + MAP3K5 -> MAPK9/MAPK10/MAPK8
- KEAP1 -| NFE2L2
- NFE2L2 => TXN/TXN2/139038485 [TXN]
- DAXX -/- PARK7; TP53
- PARK7 -/- the complex of DAXX + MAP3K5; NFE2L2; TP53
- TP53 => DUSP1

## Genes
- SDHA (110139122): succinate dehydrogenase (ubiquinone) flavoprotein subunit [K00234; EC 1.3.5.1]
- SDHB (110127640): succinate dehydrogenase (ubiquinone) iron-sulfur subunit [K00235; EC 1.3.5.1]
- SDHC (110146305): succinate dehydrogenase (ubiquinone) cytochrome b560 subunit [K00236]
- SDHD (110130338): succinate dehydrogenase (ubiquinone) membrane anchor subunit [K00237]
- MAOB (110128202): monoamine oxidase [K00274; EC 1.4.3.4]
- MAOA (110128203): monoamine oxidase [K00274; EC 1.4.3.4]
- UQCRFS1 (110143366): ubiquinol-cytochrome c reductase iron-sulfur subunit [K00411; EC 7.1.1.8]
- CYTB (10322924): ubiquinol-cytochrome c reductase cytochrome b subunit [K00412]
- CYC1 (110131347): ubiquinol-cytochrome c reductase cytochrome c1 subunit [K00413]
- UQCRC1 (110152377): ubiquinol-cytochrome c reductase core subunit 1 [K00414]
- UQCRC2 (110140748): ubiquinol-cytochrome c reductase core subunit 2 [K00415]
- UQCRH (110127081): ubiquinol-cytochrome c reductase subunit 6 [K00416]
- 139035570: ubiquinol-cytochrome c reductase subunit 6 [K00416]
- UQCRB (110122194): cytochrome b-c1 complex subunit 7 [K00417]
- UQCRQ (110139607): ubiquinol-cytochrome c reductase subunit 8 [K00418]
- UQCR10 (110146337): ubiquinol-cytochrome c reductase subunit 9 [K00419]
- UQCR11 (110122556): ubiquinol-cytochrome c reductase subunit 10 [K00420]
- TH (110130982): tyrosine 3-monooxygenase [K00501; EC 1.14.16.2]
- PLCG1 (110122277): phosphatidylinositol phospholipase C, gamma-1 [K01116; EC 3.1.4.11]
- APAF1 (110148292): apoptotic protease-activating factor [K02084]
- ATP8 (10322916): F-type H+-transporting ATPase subunit 8 [K02125]
- ATP6 (10322917): F-type H+-transporting ATPase subunit a [K02126]
- ATP5PB (110134277): F-type H+-transporting ATPase subunit b [K02127]
- ATP5MC1 (110125456): F-type H+-transporting ATPase subunit c [K02128]
- ATP5MC2 (110138242): F-type H+-transporting ATPase subunit c [K02128]
- 110138497: F-type H+-transporting ATPase subunit c [K02128]
- ATP5MC3 (110151686): F-type H+-transporting ATPase subunit c [K02128]
- ATP5PF (110136440): F-type H+-transporting ATPase subunit 6 [K02131]
- ATP5F1A (110123210): F-type H+-transporting ATPase subunit alpha [K02132]
- ATP5F1B (110131458): F-type H+-transporting ATPase subunit beta [K02133; EC 7.1.2.2]
- ATP5F1D (110135336): F-type H+-transporting ATPase subunit delta [K02134]
- ATP5F1E (110145030): ATP synthase subunit epsilon, mitochondrial [K02135]
- 110150525: ATP synthase subunit epsilon, mitochondrial [K02135]
- 139033002: LOW QUALITY PROTEIN: ATP synthase subunit epsilon, mitochondrial-like [K02135]
- ATP5F1C (110129237): F-type H+-transporting ATPase subunit gamma [K02136]
- ATP5PO (110136771): F-type H+-transporting ATPase subunit O [K02137]
- ATP5PD (110132417): F-type H+-transporting ATPase subunit d [K02138]
- BAX (110132352): apoptosis regulator BAX [K02159]
- CALML6 (110124980): LOW QUALITY PROTEIN: calmodulin-like protein 6 [K02183]
- CALM2 (110134392): calmodulin-2 isoform X3 [K02183]
- CALM3 (110139905): calmodulin-3 [K02183]
- CALM1 (110141780): calmodulin-1 isoform X1 [K02183]
- 110150280: calmodulin-1 [K02183]
- CASP3 (110148264): caspase 3 [K02187; EC 3.4.22.56]
- COX1 (10322926): cytochrome c oxidase subunit 1 [K02256; EC 7.1.1.9]
- COX3 (10322918): cytochrome c oxidase subunit 3 [K02262]
- COX4I1 (110141095): cytochrome c oxidase subunit 4 [K02263]
- COX4I2 (110152291): cytochrome c oxidase subunit 4 [K02263]
- COX5A (110124880): cytochrome c oxidase subunit 5a [K02264]
- COX5B (110145627): cytochrome c oxidase subunit 5b [K02265]
- COX6A2 (110137406): cytochrome c oxidase subunit 6a [K02266]
- COX6A1 (110142417): cytochrome c oxidase subunit 6a [K02266]
- COX6B1 (110123669): cytochrome c oxidase subunit 6b [K02267]
- 110126509: cytochrome c oxidase subunit 6b [K02267]
- COX6B2 (110134889): cytochrome c oxidase subunit 6b [K02267]
- 139032142: cytochrome c oxidase subunit 6b [K02267]
- COX6C (110151303): cytochrome c oxidase subunit 6c [K02268]
- COX7A2L (110123424): cytochrome c oxidase subunit 7a [K02270]
- COX7A1 (110123645): cytochrome c oxidase subunit 7a [K02270]
- COX7A2 (110142117): cytochrome c oxidase subunit 7a [K02270]
- COX7B (110130144): cytochrome c oxidase subunit 7b [K02271]
- COX7B2 (110135220): cytochrome c oxidase subunit 7b [K02271]
- 110135908: cytochrome c oxidase subunit 7b [K02271]
- COX7C (110147845): cytochrome c oxidase subunit 7c [K02272]
- COX8C (110126372): cytochrome c oxidase subunit 8 [K02273]
- 110126449: cytochrome c oxidase subunit 8 [K02273]
- COX8A (110133613): cytochrome c oxidase subunit 8 [K02273]
- DAXX (110130126): death-associated protein 6 [K02308]
- PSMA1 (110141970): 20S proteasome subunit alpha 6 [K02725; EC 3.4.25.1]
- PSMA2 (110134815): 20S proteasome subunit alpha 2 [K02726; EC 3.4.25.1]
- PSMA3 (110126513): 20S proteasome subunit alpha 7 [K02727; EC 3.4.25.1]
- PSMA4 (110131340): 20S proteasome subunit alpha 3 [K02728; EC 3.4.25.1]
- PSMA6 (110122851): 20S proteasome subunit alpha 1 [K02730; EC 3.4.25.1]
- PSMA7 (110142095): 20S proteasome subunit alpha 4 [K02731; EC 3.4.25.1]
- PSMA8 (110145151): 20S proteasome subunit alpha 4 [K02731; EC 3.4.25.1]
- PSMB1 (110135056): 20S proteasome subunit beta 6 [K02732; EC 3.4.25.1]
- PSMB2 (110129083): 20S proteasome subunit beta 4 [K02734; EC 3.4.25.1]
- PSMB3 (110128662): 20S proteasome subunit beta 3 [K02735; EC 3.4.25.1]
- PSMB4 (110125359): 20S proteasome subunit beta 7 [K02736; EC 3.4.25.1]
- PSMB5 (110147876): 20S proteasome subunit beta 5 [K02737; EC 3.4.25.1]
- PSMB6 (110150165): 20S proteasome subunit beta 1 [K02738; EC 3.4.25.1]
- PSMB7 (110123847): 20S proteasome subunit beta 2 [K02739; EC 3.4.25.1]
- 110143096: ubiquitin-ribosomal protein eS31 fusion protein-like [K02977]
- 110150180: ubiquitin-ribosomal protein eS31 fusion protein-like [K02977]
- PSMD2 (110128909): 26S proteasome regulatory subunit N1 [K03028]
- PSMD4 (110125377): 26S proteasome regulatory subunit N10 [K03029]
- PSMD14 (110132849): 26S proteasome regulatory subunit N11 [K03030]
- PSMD8 (110129940): 26S proteasome regulatory subunit N12 [K03031]
- PSMD3 (110135172): 26S proteasome regulatory subunit N3 [K03033]
- PSMD12 (110146444): 26S proteasome regulatory subunit N5 [K03035]
- PSMD11 (110140313): 26S proteasome regulatory subunit N6 [K03036]
- PSMD6 (110133262): 26S proteasome regulatory subunit N7 [K03037]
- PSMD7 (110122664): 26S proteasome regulatory subunit N8 [K03038]
- PSMD13 (110149607): 26S proteasome regulatory subunit N9 [K03039]
- PSMC2 (110132641): 26S proteasome regulatory subunit T1 [K03061]
- PSMC1 (110141783): 26S proteasome regulatory subunit T2 [K03062]
- PSMC4 (110150173): 26S proteasome regulatory subunit T3 [K03063]
- PSMC6 (110139498): 26S proteasome regulatory subunit T4 [K03064]
- PSMC3 (110123186): 26S proteasome regulatory subunit T5 [K03065]
- PSMC5 (110125879): 26S proteasome regulatory subunit T6 [K03066]
- UBA1 (110139061): ubiquitin-activating enzyme E1 [K03178; EC 6.2.1.45]
- 110127157: translation initiation factor 2 subunit 1 [K03237]
- EIF2S1 (110138395): translation initiation factor 2 subunit 1 [K03237]
- TXN (110132007): thioredoxin [K03671]
- TXN2 (110136327): thioredoxin [K03671]
- 139038485: thioredoxin [K03671]
- ND1 (10322925): NADH-ubiquinone oxidoreductase chain 1 [K03878; EC 7.1.1.2]
- ND3 (10322919): NADH-ubiquinone oxidoreductase chain 3 [K03880; EC 7.1.1.2]
- ND4 (10322921): NADH-ubiquinone oxidoreductase chain 4 [K03881; EC 7.1.1.2]
- ND4L (10322920): NADH-ubiquinone oxidoreductase chain 4L [K03882; EC 7.1.1.2]
- ND5 (10322922): NADH-ubiquinone oxidoreductase chain 5 [K03883; EC 7.1.1.2]
- ND6 (10322923): NADH-ubiquinone oxidoreductase chain 6 [K03884; EC 7.1.1.2]
- NDUFS1 (110131579): NADH dehydrogenase (ubiquinone) Fe-S protein 1 [K03934; EC 7.1.1.2]
- NDUFS2 (110146298): NADH dehydrogenase (ubiquinone) Fe-S protein 2 [K03935; EC 7.1.1.2]
- NDUFS3 (110123040): NADH dehydrogenase (ubiquinone) Fe-S protein 3 [K03936; EC 7.1.1.2]
- NDUFS4 (110144187): NADH dehydrogenase (ubiquinone) Fe-S protein 4 [K03937]
- NDUFS5 (110139273): NADH dehydrogenase (ubiquinone) Fe-S protein 5 [K03938]
- NDUFS6 (110133098): NADH dehydrogenase (ubiquinone) Fe-S protein 6 [K03939]
- NDUFS7 (110122366): NADH dehydrogenase (ubiquinone) Fe-S protein 7 [K03940; EC 7.1.1.2]
- NDUFS8 (110129403): NADH dehydrogenase (ubiquinone) Fe-S protein 8 [K03941; EC 7.1.1.2]
- NDUFV1 (110129405): NADH dehydrogenase (ubiquinone) flavoprotein 1 [K03942; EC 7.1.1.2]
- NDUFV2 (110127689): NADH dehydrogenase (ubiquinone) flavoprotein 2 [K03943; EC 7.1.1.2]
- NDUFV3 (110136804): NADH dehydrogenase (ubiquinone) flavoprotein 3 [K03944]
- NDUFA1 (110133865): NADH dehydrogenase (ubiquinone) 1 alpha subcomplex subunit 1 [K03945]
- NDUFA2 (110129329): NADH dehydrogenase (ubiquinone) 1 alpha subcomplex subunit 2 [K03946]
- NDUFA3 (110138491): NADH dehydrogenase (ubiquinone) 1 alpha subcomplex subunit 3 [K03947]
- COXFA4 (110122579): NADH dehydrogenase (ubiquinone) 1 alpha subcomplex subunit 4 [K03948]
- COXFA4L2 (110127948): NADH dehydrogenase (ubiquinone) 1 alpha subcomplex subunit 4 [K03948]
- 139032349: NADH dehydrogenase (ubiquinone) 1 alpha subcomplex subunit 4 [K03948]
- NDUFA5 (110147775): NADH dehydrogenase (ubiquinone) 1 alpha subcomplex subunit 5 [K03949]
- 110149428: NADH dehydrogenase (ubiquinone) 1 alpha subcomplex subunit 5 [K03949]
- NDUFA6 (110126933): NADH dehydrogenase (ubiquinone) 1 alpha subcomplex subunit 6 [K03950]
- NDUFA7 (110140303): NADH dehydrogenase (ubiquinone) 1 alpha subcomplex subunit 7 [K03951]
- NDUFA8 (110146669): NADH dehydrogenase (ubiquinone) 1 alpha subcomplex subunit 8 [K03952]
- NDUFA9 (110122334): NADH dehydrogenase (ubiquinone) 1 alpha subcomplex subunit 9 [K03953]
- NDUFA10 (110141396): NADH dehydrogenase (ubiquinone) 1 alpha subcomplex subunit 10 [K03954]
- NDUFAB1 (110125187): NADH dehydrogenase (ubiquinone) 1 alpha/beta subcomplex 1, acyl-carrier protein [K03955]
- NDUFA11 (110131235): NADH dehydrogenase (ubiquinone) 1 alpha subcomplex subunit 11 [K03956]
- NDUFB1 (110126347): NADH dehydrogenase (ubiquinone) 1 beta subcomplex subunit 1 [K03957]
- NDUFB2 (110140780): NADH dehydrogenase (ubiquinone) 1 beta subcomplex subunit 2 [K03958]
- 110132801: NADH dehydrogenase (ubiquinone) 1 beta subcomplex subunit 3 [K03959]
- NDUFB4 (110149092): NADH dehydrogenase (ubiquinone) 1 beta subcomplex subunit 4 [K03960]
- NDUFB5 (110128418): NADH dehydrogenase (ubiquinone) 1 beta subcomplex subunit 5 [K03961]
- NDUFB6 (110128279): NADH dehydrogenase (ubiquinone) 1 beta subcomplex subunit 6 [K03962]
- 110130779: NADH dehydrogenase (ubiquinone) 1 beta subcomplex subunit 7 [K03963]
- NDUFB7 (110152839): NADH dehydrogenase (ubiquinone) 1 beta subcomplex subunit 7 [K03963]
- NDUFB8 (110122956): NADH dehydrogenase (ubiquinone) 1 beta subcomplex subunit 8 [K03964]
- 139037993: NADH dehydrogenase (ubiquinone) 1 beta subcomplex subunit 8 [K03964]
- NDUFB9 (110141198): NADH dehydrogenase (ubiquinone) 1 beta subcomplex subunit 9 [K03965]
- NDUFB10 (110132900): NADH dehydrogenase (ubiquinone) 1 beta subcomplex subunit 10 [K03966]
- NDUFC1 (110143393): NADH dehydrogenase (ubiquinone) 1 subunit C1 [K03967]
- NDUFC2 (110151726): NADH dehydrogenase (ubiquinone) 1 subunit C2 [K03968]
- DRD1 (110152599): dopamine receptor D1 [K04144]
- DRD2 (110149473): dopamine receptor D2 [K04145]
- GPR37 (110141524): prosaposin receptor [K04243]
- ADORA2A (110146491): adenosine receptor A2a [K04266]
- PRKACB (110135917): protein kinase A [K04345; EC 2.7.11.11]
- PRKACA (110152813): protein kinase A [K04345; EC 2.7.11.11]
- ATF4 (110130094): cyclic AMP-dependent transcription factor ATF-4 [K04374]
- MAPT (110129709): microtubule-associated protein tau [K04380]
- CASP9 (110125015): caspase 9 [K04399; EC 3.4.22.62]
- MAP3K5 (110140316): mitogen-activated protein kinase kinase kinase 5 [K04426; EC 2.7.11.25]
- MAPK9 (110124700): mitogen-activated protein kinase 8/9/10 (c-Jun N-terminal kinase) [K04440; EC 2.7.11.24]
- MAPK10 (110142760): mitogen-activated protein kinase 8/9/10 (c-Jun N-terminal kinase) [K04440; EC 2.7.11.24]
- MAPK8 (110152500): mitogen-activated protein kinase 8/9/10 (c-Jun N-terminal kinase) [K04440; EC 2.7.11.24]
- TP53 (110121763): tumor protein p53 [K04451]
- DDIT3 (139029598): DNA damage-inducible transcript 3 [K04452]
- CAMK2A (110132203): calcium/calmodulin-dependent protein kinase (CaM kinase) II [K04515; EC 2.7.11.17]
- CAMK2D (110142999): calcium/calmodulin-dependent protein kinase (CaM kinase) II [K04515; EC 2.7.11.17]
- CAMK2B (110143203): calcium/calmodulin-dependent protein kinase (CaM kinase) II [K04515; EC 2.7.11.17]
- CAMK2G (110151175): calcium/calmodulin-dependent protein kinase (CaM kinase) II [K04515; EC 2.7.11.17]
- SNCA (110133549): alpha-synuclein [K04528]
- UBE2L3 (110140235): ubiquitin-conjugating enzyme E2 L3 [K04552; EC 2.3.2.23]
- UBE2L6 (110136736): ubiquitin/ISG15-conjugating enzyme E2 L6 [K04553; EC 2.3.2.23]
- UBE2J2 (110124993): ubiquitin-conjugating enzyme E2 J2 [K04554; EC 2.3.2.23]
- UBE2G2 (110125831): ubiquitin-conjugating enzyme E2 G2 [K04555; EC 2.3.2.23]
- PRKN (110137549): parkin [K04556; EC 2.3.2.31]
- SEPTIN5 (110143755): septin 5 [K04557]
- SNCAIP (110135761): synphilin-1 [K04558]
- SOD1 (139031062): superoxide dismutase, Cu-Zn family [K04565; EC 1.15.1.1]
- 110134740: Bcl-2-like 1 (apoptosis regulator Bcl-X) [K04570]
- BCL2L1 (110152239): Bcl-2-like 1 (apoptosis regulator Bcl-X) [K04570]
- GNAI1 (110130738): guanine nucleotide-binding protein G(i) subunit alpha [K04630]
- GNAI2 (110152227): guanine nucleotide-binding protein G(i) subunit alpha [K04630]
- GNAS (110145034): guanine nucleotide-binding protein G(s) subunit alpha [K04632]
- 110145035: guanine nucleotide-binding protein G(s) subunit alpha [K04632]
- GNAL (110150682): guanine nucleotide-binding protein G(olf) subunit alpha [K04633]
- ITPR1 (110151444): inositol 1,4,5-triphosphate receptor type 1 [K04958]
- ITPR2 (110138844): inositol 1,4,5-triphosphate receptor type 2 [K04959]
- ITPR3 (110130147): inositol 1,4,5-triphosphate receptor type 3 [K04960]
- RYR3 (110132753): ryanodine receptor 3 [K04963]
- SLC6A3 (110136165): solute carrier family 6 (neurotransmitter transporter, dopamine) member 3 [K05036]
- UCHL1 (110142680): ubiquitin carboxyl-terminal hydrolase L1 [K05611; EC 3.4.19.12]
- NFE2L2 (110123238): nuclear factor erythroid 2-related factor 2 [K05638]
- PARK7 (110144908): protein DJ-1 [K05687; EC 3.5.1.124]
- PINK1 (110149547): PTEN induced putative kinase 1 [K05688; EC 2.7.11.1]
- VDAC1 (110146935): voltage-dependent anion channel protein 1 [K05862]
- SLC25A6 (110129976): solute carrier family 25 (mitochondrial adenine nucleotide translocator), member 4/5/6/31 [K05863]
- SLC25A5 (110133870): solute carrier family 25 (mitochondrial adenine nucleotide translocator), member 4/5/6/31 [K05863]
- SLC25A4 (110134453): solute carrier family 25 (mitochondrial adenine nucleotide translocator), member 4/5/6/31 [K05863]
- SLC25A31 (110152875): solute carrier family 25 (mitochondrial adenine nucleotide translocator), member 4/5/6/31 [K05863]
- MFN2 (110138706): mitofusin 2 [K06030; EC 3.6.5.-]
- ADRM1 (110142088): 26S proteasome regulatory subunit N13 [K06691]
- PSMD9 (110130485): 26S proteasome regulatory subunit N4 [K06693]
- TUBAL3 (110128410): tubulin alpha chain-like 3 [K07374]
- 110143743: tubulin alpha-3 chain [K07374]
- 110144764: tubulin alpha-1D chain [K07374]
- TUBB3 (110132117): tubulin beta [K07375]
- TUBB2B (110133564): tubulin beta [K07375]
- 110133566: tubulin beta [K07375]
- TUBB4B (110134102): tubulin beta [K07375]
- TUBB (110134377): tubulin beta [K07375]
- TUBB1 (110145005): tubulin beta [K07375]
- TUBB6 (110150670): tubulin beta [K07375]
- TUBB4A (110152972): tubulin beta [K07375]
- ADCY5 (110142129): adenylate cyclase 5 [K08045; EC 4.6.1.1]
- SLC18A2 (110135768): MFS transporter, DHA1 family, solute carrier family 18 (vesicular amine transporter), member A1/2 [K08155]
- SLC18A1 (110136944): MFS transporter, DHA1 family, solute carrier family 18 (vesicular amine transporter), member A1/2 [K08155]
- HTRA2 (110138544): HtrA serine peptidase 2 [K08669; EC 3.4.21.108]
- 110125735: cytochrome c, somatic [K08738]
- CYCS (110127588): cytochrome c [K08738]
- 139039020: cytochrome c [K08738]
- UBC (110131113): ubiquitin B/C [K08770]
- UBB (110136500): ubiquitin B/C [K08770]
- LRRK2 (110139341): leucine-rich repeat kinase 2 [K08844; EC 2.7.11.1]
- ERN1 (110144924): serine/threonine-protein kinase/endoribonuclease IRE1 [K08852; EC 2.7.11.1, 3.1.26.-]
- EIF2AK3 (110132589): eukaryotic translation initiation factor 2-alpha kinase 3 [K08860; EC 2.7.11.1]
- XBP1 (110126791): X box-binding protein 1 [K09027]
- ATF6 (110125747): cyclic AMP-dependent transcription factor ATF-6 alpha [K09054]
- HSPA5 (110125362): endoplasmic reticulum chaperone BiP [K09490; EC 5.6.1.10]
- PPIF (110127751): peptidyl-prolyl isomerase F (cyclophilin D) [K09565; EC 5.2.1.8]
- KIF5B (110126527): kinesin family member 5 (plus-end-directed kinesin ATPase) [K10396; EC 5.6.1.3]
- KIF5A (110127973): kinesin family member 5 (plus-end-directed kinesin ATPase) [K10396; EC 5.6.1.3]
- KIF5C (110137176): kinesin family member 5 (plus-end-directed kinesin ATPase) [K10396; EC 5.6.1.3]
- KLC3 (110139977): kinesin light chain [K10407]
- KLC2 (110145959): kinesin light chain [K10407]
- KLC4 (110151034): kinesin light chain [K10407]
- KEAP1 (110142927): kelch-like protein 19 [K10456]
- UBE2G1 (110130704): ubiquitin-conjugating enzyme E2 G1 [K10575; EC 2.3.2.23]
- UBE2J1 (110127176): ubiquitin-conjugating enzyme E2 J1 [K10578; EC 2.3.2.23]
- UBA7 (110152272): ubiquitin-activating enzyme E1-like [K10698; EC 6.2.1.45]
- SEM1 (110122360): 26 proteasome complex subunit DSS1 [K10881]
- NDUFB11 (110139060): NADH dehydrogenase (ubiquinone) 1 beta subcomplex subunit 11 [K11351]
- NDUFA12 (110127604): NADH dehydrogenase (ubiquinone) 1 alpha subcomplex subunit 12 [K11352]
- NDUFA13 (110131693): NADH dehydrogenase (ubiquinone) 1 alpha subcomplex subunit 13 [K11353]
- SLC39A1 (110135672): solute carrier family 39 (zinc transporter), member 1/2/3 [K14709]
- 110137138: solute carrier family 39 (zinc transporter), member 1/2/3 [K14709]
- SLC39A3 (110138378): solute carrier family 39 (zinc transporter), member 1/2/3 [K14709]
- SLC39A2 (139035594): solute carrier family 39 (zinc transporter), member 1/2/3 [K14709]
- SLC39A4 (110131547): solute carrier family 39 (zinc transporter), member 4 [K14710]
- SLC39A5 (110131455): solute carrier family 39 (zinc transporter), member 5 [K14711]
- SLC39A6 (110142123): solute carrier family 39 (zinc transporter), member 6 [K14712]
- SLC39A7 (110130143): solute carrier family 39 (zinc transporter), member 7 [K14713]
- SLC39A8 (110142659): solute carrier family 39 (zinc transporter), member 8 [K14714]
- SLC39A9 (110134980): solute carrier family 39 (zinc transporter), member 9 [K14715]
- SLC39A10 (110151716): solute carrier family 39 (zinc transporter), member 10 [K14716]
- SLC39A11 (110142683): solute carrier family 39 (zinc transporter), member 11 [K14717]
- VDAC2 (110134402): voltage-dependent anion channel protein 2 [K15040]
- VDAC3 (110129775): voltage-dependent anion-selective channel protein 3 isoform X1 [K15041]
- MCU (110138900): calcium uniporter protein, mitochondrial [K20858]
- DUSP1 (110148228): dual specificity protein phosphatase 1 [K21278; EC 3.1.3.16, 3.1.3.48]
- MFN1 (110128413): mitofusin 1 [K21356; EC 3.6.5.-]
- 110146980: natural resistance-associated macrophage protein 2-like isoform X1 [K21398]

This pathway is Parkinson disease - Odocoileus virginianus (white-tailed deer).
KEGG pathway ovr05012
Class: Human Diseases > Neurodegenerative disease
